Glycerol fermentation in Grosmannia clavigera kw1407

Class: Polyol metabolism. Proteins placed by automatic annotation (unreviewed entries).

Sub-pathway: glycerone phosphate from glycerol (oxidative route)
Step 2 of 2: glycerone kinase (EC 2.7.1.29); triokinase (EC 2.7.1.28). Genes: CMQ_1242 (F0XEA2)
  dihydroxyacetone + ATP = dihydroxyacetone phosphate + ADP + H(+) [RHEA:15773]
  D-glyceraldehyde + ATP = D-glyceraldehyde 3-phosphate + ADP + H(+) [RHEA:13941]
